AMP biosynthesis via salvage pathway in Pseudoduganella rivuli

Class: Purine metabolism. Proteins placed by automatic annotation (unreviewed entries).

Sub-pathway: AMP from ADP
Step 1 of 1: adenylate kinase (EC 2.7.4.3). Genes: adk (GJ700_20785, A0A7X2IQK0)
  AMP + ATP = 2 ADP [RHEA:12973]
